DTTP biosynthesis in Paracoccus aestuariivivens

Class: Pyrimidine metabolism. Proteins placed by automatic annotation (unreviewed entries).

Member: thymidylate synthase (EC 2.1.1.45). Genes: thyA (GL286_00235, A0A6L6J828)
  dUMP + (6R)-5,10-methylene-5,6,7,8-tetrahydrofolate = 7,8-dihydrofolate + dTMP [RHEA:12104]
